Glyoxylate and dicarboxylate metabolism in Pseudomonas brassicacearum (strain NFM421)
Subsystem of Path2Models BMID000000140817, a genome-scale metabolic model of Pseudomonas brassicacearum (strain NFM421). It holds 30 reactions and 64 genes.
The model assigns no subsystems; reactions are grouped by the KEGG pathway of their KEGG reaction, so a group may be only a fragment of its pathway. Arrows are two-way because the pipeline did not curate directions.

- H2O + cis-aconitate(3-) <=> isocitrate(3-) in the intracellular. isocitrate hydro-lyase (cis-aconitate-forming) (EC 4.2.1.3), encoded by PSEBR_a1735 or PSEBR_a3308 or PSEBR_a3956.
- isocitrate(3-) <=> succinate(2-) + glyoxylate in the intracellular. isocitrate glyoxylate-lyase (succinate-forming) (EC 4.1.3.1), encoded by PSEBR_a3580.
- H2O + acetyl-CoA(4-) + glyoxylate <=> H(+) + CoA + (S)-malate in the intracellular. acetyl-CoA:glyoxylate C-acetyltransferase (thioester-hydrolysing, carboxymethyl-forming) (EC 2.3.3.9, 4.1.3.2), encoded by PSEBR_a5188.
- pyruvate + glyoxylate <=> 4-hydroxy-2-oxoglutarate(2-) in the intracellular. 4-hydroxy-2-oxoglutarate glyoxylate-lyase (pyruvate-forming) (EC 4.1.1.3, 4.1.2.14, 4.1.3.16), encoded by PSEBR_a1221.
- hydrogen peroxide + glyoxylate <=> glycolate + dioxygen in the intracellular. Glycolate:oxygen 2-oxidoreductase (EC 1.1.3.-, 1.1.3.15), encoded by PSEBR_a3736 or PSEBR_a3737 or PSEBR_a3738 or PSEBR_a3492.
- H(+) + NADPH + glyoxylate <=> glycolate + NADP(+) in the intracellular. glycolate:NADP+ oxidoreductase (EC 1.1.1.26, 1.1.1.79), encoded by PSEBR_a3492 or PSEBR_a3736 or PSEBR_a3737 or PSEBR_a3738.
- H2O + glycolaldehyde + NAD(+) <=> 2 H(+) + NADH(2-) + glycolate in the intracellular. glycolaldehyde:NAD+ oxidoreductase (EC 1.2.1.21), encoded by PSEBR_a2977.
- H2O + 2-phosphonatoglycolate(3-) <=> glycolate + phosphate in the intracellular. 2-Phosphoglycolate phosphohydrolase (EC 3.1.3.18), encoded by PSEBR_a105 or PSEBR_a1544 or PSEBR_a4057 or PSEBR_a5122.
- H(+) + NADH(2-) + glyoxylate <=> glycolate + NAD(+) in the intracellular. Glycolate:NAD+ oxidoreductase (EC 1.1.1.26, 1.1.1.29, 1.1.1.79), encoded by PSEBR_a3492 or PSEBR_a3736 or PSEBR_a3737 or PSEBR_a3738.
- AH2 + glyoxylate <=> glycolate + an oxidized electron acceptor in the intracellular. glycolate:acceptor 2-oxidoreductase (EC 1.1.99.14), encoded by PSEBR_a3492 or PSEBR_a3736 or PSEBR_a3737 or PSEBR_a3738.
- H(+) + NADH(2-) + 3-hydroxypyruvate <=> D-glycerate + NAD(+) in the intracellular. D-Glycerate:NAD+ 2-oxidoreductase (EC 1.1.1.26, 1.1.1.29, 1.1.1.79, 1.1.1.81), encoded by PSEBR_a3492 or PSEBR_a4159.
- H(+) + 3-phospho-D-glycerate + ADP <=> D-glycerate + ATP in the intracellular. ATP:(R)-glycerate 3-phosphotransferase (EC 2.7.1.31), encoded by PSEBR_a3401.
- H(+) + 3-hydroxypyruvate + NADPH <=> D-glycerate + NADP(+) in the intracellular. D-Glycerate:NADP+ 2-oxidoreductase (EC 1.1.1.79, 1.1.1.81, 1.1.1.92), encoded by PSEBR_a3492 or PSEBR_a4159.
- H(+) + NADH(2-) + 2-hydroxy-3-oxopropanoate <=> D-glycerate + NAD(+) in the intracellular. (R)-Glycerate:NAD+ oxidoreductase (EC 1.1.1.-, 1.1.1.60), encoded by PSEBR_a4158.
- H(+) + 2-hydroxy-3-oxopropanoate + NADPH <=> D-glycerate + NADP(+) in the intracellular. (R)-Glycerate:NADP+ oxidoreductase (EC 1.1.1.60), encoded by PSEBR_a4158.
- formate + NAD(+) <=> NADH(2-) + CO(2) in the intracellular. Formate:NAD+ oxidoreductase (EC 1.2.1.2), encoded by PSEBR_a2581 or PSEBR_a2582 or PSEBR_a2583 or PSEBR_a2584.
- H(+) + 2 glyoxylate <=> CO(2) + 2-hydroxy-3-oxopropanoate in the intracellular. glyoxylate carboxy-lyase (dimerizing; tartronate-semialdehyde-forming) (EC 4.1.1.47), encoded by PSEBR_a4156.
- 3-hydroxypyruvate <=> 2-hydroxy-3-oxopropanoate in the intracellular. hydroxypyruvate aldose-ketose-isomerase (EC 5.3.1.22), encoded by PSEBR_a2230 or PSEBR_a4157.
- glycine + (6S)-5,6,7,8-tetrahydrofolate + NAD(+) <=> NADH(2-) + CO(2) + NH4(+) + (6R)-5,10-methylenetetrahydrofolate in the intracellular. glycine synthase (EC 1.4.4.2, 1.8.1.4, 2.1.2.10), encoded by PSEBR_a4419 or PSEBR_a5426 or PSEBR_a2219 or PSEBR_a2222 or PSEBR_a4422 or PSEBR_a5427.
- (6R)-5,10-methylenetetrahydrofolate + H2O + glycine <=> L-serine + (6S)-5,6,7,8-tetrahydrofolate in the intracellular. 5,10-Methylenetetrahydrofolate:glycine hydroxymethyltransferase (EC 2.1.2.1), encoded by PSEBR_a3880 or PSEBR_a4691 or PSEBR_a4879 or PSEBR_a5215 or PSEBR_a2219 or PSEBR_a2222 or PSEBR_a4422 or PSEBR_a5427.
- L-serine + glyoxylate <=> glycine + 3-hydroxypyruvate in the intracellular. L-Serine:glyoxylate aminotransferase (EC 2.6.1.45), encoded by PSEBR_a3880 or PSEBR_a4691 or PSEBR_a4879 or PSEBR_a5215.
- H2O + 10-formyltetrahydrofolate(2-) <=> H(+) + formate + (6S)-5,6,7,8-tetrahydrofolate in the intracellular. 10-Formyltetrahydrofolate amidohydrolase (EC 3.5.1.10), encoded by PSEBR_a2210 or PSEBR_a2221 or PSEBR_a4466 or PSEBR_a5210.
- formamide + H2O <=> NH4(+) + formate in the intracellular. Formamide amidohydrolase (EC 3.5.1.49), encoded by PSEBR_a3686.
- H(+) + L-glutamine zwitterion + ADP + phosphate <=> NH4(+) + ATP + L-glutamate in the intracellular. L-Glutamate:ammonia ligase (ADP-forming) (EC 6.3.1.2), encoded by PSEBR_a1363 or PSEBR_a1859 or PSEBR_a2212 or PSEBR_a362 or PSEBR_a4295 or PSEBR_a5405 or PSEBR_a5406 or PSEBR_a1915 or PSEBR_a2109 or PSEBR_a744.
- H(+) + NADH(2-) + 2-hydroxy-3-oxosuccinate(2-) <=> (2R,3S)-tartrate + NAD(+) in the intracellular. meso-tartrate:NAD+ oxidoreductase (EC 1.1.1.93, 1.3.1.7), encoded by PSEBR_a3495.
- H(+) + NADH(2-) + 2-hydroxy-3-oxosuccinate(2-) <=> NAD(+) + L-tartrate in the intracellular. R06180 (EC 1.1.1.93), encoded by PSEBR_a3495.
- 2 H2O + dioxygen <=> 2 hydrogen peroxide in the intracellular. hydrogen-peroxide:hydrogen-peroxide oxidoreductase (EC 1.11.1.21, 1.11.1.6), encoded by PSEBR_a1837 or PSEBR_a2083 or PSEBR_a32 or PSEBR_a4890 or PSEBR_a5071.
- H2O + cis-aconitate(3-) <=> citrate in the intracellular. citrate hydro-lyase (cis-aconitate-forming) (EC 4.2.1.3, 4.2.1.4), encoded by PSEBR_a1735 or PSEBR_a3308 or PSEBR_a3956.
- H2O + acetyl-CoA(4-) + oxaloacetate <=> H(+) + CoA + citrate in the intracellular. acetyl-CoA:oxaloacetate C-acetyltransferase (thioester-hydrolysing) (EC 2.3.3.1, 2.3.3.3, 4.1.3.7), encoded by PSEBR_a4145.
- CoA + acetoacetyl-CoA(4-) <=> 2 acetyl-CoA(4-) in the intracellular. Acetyl-CoA:acetyl-CoA C-acetyltransferase (EC 2.3.1.16, 2.3.1.9), encoded by PSEBR_a1530 or PSEBR_a1904 or PSEBR_a2061 or PSEBR_a2321 or PSEBR_a2937 or PSEBR_a4006 or PSEBR_a652.

Genes: PSEBR_a1735, PSEBR_a3308, PSEBR_a3956, PSEBR_a4145, PSEBR_a1530, PSEBR_a1904, PSEBR_a2061, PSEBR_a2321, PSEBR_a2937, PSEBR_a4006, PSEBR_a652, PSEBR_a1363, PSEBR_a1859, PSEBR_a2212, PSEBR_a362, PSEBR_a4295, PSEBR_a5405, PSEBR_a5406, PSEBR_a1915, PSEBR_a2109, PSEBR_a744, PSEBR_a3401, PSEBR_a3880, PSEBR_a4691, PSEBR_a4879, PSEBR_a5215, PSEBR_a2219, PSEBR_a2222, PSEBR_a4422, PSEBR_a5427, PSEBR_a3492, PSEBR_a4159, PSEBR_a5188, PSEBR_a2230, PSEBR_a4157, PSEBR_a1221, PSEBR_a3580, PSEBR_a3686, PSEBR_a2210, PSEBR_a2221, PSEBR_a4466, PSEBR_a5210, PSEBR_a3736, PSEBR_a3737, PSEBR_a3738, PSEBR_a2581, PSEBR_a2582, PSEBR_a2583, PSEBR_a2584, PSEBR_a2977, PSEBR_a4158, PSEBR_a4156, PSEBR_a3495, PSEBR_a105, PSEBR_a1544, PSEBR_a4057, PSEBR_a5122, PSEBR_a4419, PSEBR_a5426, PSEBR_a1837, PSEBR_a2083, PSEBR_a32, PSEBR_a4890, PSEBR_a5071